# Coenzyme metabolism > FMN/FAD biosynthesis

Organism: Gossypium hirsutum
Source: MapMan bin assignment (PLAZA 5.0)

Coenzyme metabolism > FMN/FAD biosynthesis > ribitol kinase (2):
Gohir.A05G005700, Gohir.D05G006400

Coenzyme metabolism > FMN/FAD biosynthesis > FMN hydrolase (2):
- Gohir.D03G049300
- Gohir.A02G138800

Coenzyme metabolism > FMN/FAD biosynthesis > FAD synthetase (RibF) (2):
Gohir.A04G109424, Gohir.D04G148900

Coenzyme metabolism > FMN/FAD biosynthesis > FAD pyrophosphatase (4):
- Gohir.A10G137800
- Gohir.D09G124200
- Gohir.A09G128200
- Gohir.A13G075901

Coenzyme metabolism > FMN/FAD biosynthesis > monofunctional GTP cyclohydrolase II (RibA) (2):
- Gohir.A03G038200
- Gohir.D03G130200

Coenzyme metabolism > FMN/FAD biosynthesis > bifunctional GTP cyclohydrolase II (RibA) and DHBP synthase (RibB) (4):
- Gohir.D02G199200
- Gohir.A04G114600
- Gohir.D04G156000
- Gohir.A03G175500

Coenzyme metabolism > FMN/FAD biosynthesis > pyrimidine deaminase (PyrD) (2):
- Gohir.D08G043500
- Gohir.A08G032600

Coenzyme metabolism > FMN/FAD biosynthesis > pyrimidine reductase (PyrR) (2):
Gohir.A08G226100 Gohir.D08G246500

Coenzyme metabolism > FMN/FAD biosynthesis > pyrimidine phosphatase (PyrP) (4):
- Gohir.A03G016300
- Gohir.A13G086435
- Gohir.D03G151600
- Gohir.D13G091400

Coenzyme metabolism > FMN/FAD biosynthesis > lumazine synthase (RibE) (4):
- Gohir.A04G135700
- Gohir.A11G012100
- Gohir.D04G178800
- Gohir.D11G011300

Coenzyme metabolism > FMN/FAD biosynthesis > riboflavin synthase (RibC) (2):
- Gohir.D09G124300
- Gohir.A09G128300

Coenzyme metabolism > FMN/FAD biosynthesis > riboflavin kinase (2):
Gohir.A05G165500, Gohir.D05G168500

Identifier: 7.10
Parent bin: Coenzyme metabolism
Child terms with annotated genes: Coenzyme metabolism > FMN/FAD biosynthesis > ribitol kinase (2); Coenzyme metabolism > FMN/FAD biosynthesis > FMN hydrolase (2); Coenzyme metabolism > FMN/FAD biosynthesis > FAD synthetase (RibF) (2); Coenzyme metabolism > FMN/FAD biosynthesis > FAD pyrophosphatase (4); Coenzyme metabolism > FMN/FAD biosynthesis > monofunctional GTP cyclohydrolase II (RibA) (2); Coenzyme metabolism > FMN/FAD biosynthesis > bifunctional GTP cyclohydrolase II (RibA) and DHBP synthase (RibB) (4); Coenzyme metabolism > FMN/FAD biosynthesis > pyrimidine deaminase (PyrD) (2); Coenzyme metabolism > FMN/FAD biosynthesis > pyrimidine reductase (PyrR) (2); Coenzyme metabolism > FMN/FAD biosynthesis > pyrimidine phosphatase (PyrP) (4); Coenzyme metabolism > FMN/FAD biosynthesis > lumazine synthase (RibE) (4); Coenzyme metabolism > FMN/FAD biosynthesis > riboflavin synthase (RibC) (2); Coenzyme metabolism > FMN/FAD biosynthesis > riboflavin kinase (2)
